Cell cycle organisation > mitosis and meiosis > meiotic recombination > meiotic double strand break initiation > meiotic topoisomerase-VI complex > component b/MTOP6b
Allium sativum, MapMan bin assignment (PLAZA 5.0)

Identifier: 13.3.5.2.1.2
Parent bin: Cell cycle organisation > mitosis and meiosis > meiotic recombination > meiotic double strand break initiation > meiotic topoisomerase-VI complex

Genes assigned to this bin (1):
- Asa3G01930
